Mismatch repair - Mucilaginibacter sediminis
KEGG pathway msew03430
Organism: Mucilaginibacter sediminis (Prokaryotes > Bacteria > Bacteroidota > Mucilaginibacter)
Projected from a reference pathway through KEGG orthologs, so not all of it need apply to this organism.
Only part of this genome's gene assignments is listed here.
Class: Genetic Information Processing > Replication and repair

Genes
  dnaN (ACFGVS_25375): DNA polymerase III subunit beta [K02338; EC 2.7.7.7]
